# Biosynthesis of various plant secondary metabolites - Crystallibacter crystallopoietes
KEGG pathway acry00999
Organism: Crystallibacter crystallopoietes (Prokaryotes > Bacteria > Actinomycetota > Crystallibacter)
Projected from a reference pathway through KEGG orthologs, so not all of it need apply to this organism.
Class: Metabolism > Biosynthesis of other secondary metabolites

Reactions:
L-Methionine => S-Adenosyl-L-methionine. Orthophosphate + Diphosphate + S-Adenosyl-L-methionine <=> ATP + L-Methionine + H2O (R00177, EC 2.5.1.6). Catalysed by S-adenosylmethionine synthetase: AC20117_19075.
cis-beta-D-Glucosyl-2-hydroxycinnamate => cis-2-Hydroxycinnamate. cis-beta-D-Glucosyl-2-hydroxycinnamate + H2O <=> cis-2-Hydroxycinnamate + D-Glucose (R04998, EC 3.2.1.21). Catalysed by beta-glucosidase: AC20117_17160; beta-glucosidase: AC20117_01565, AC20117_16380.

Compounds on the reference map, across all species:
S-Adenosyl-L-methionine; Acetyl-CoA; Oxaloacetate; L-Aspartate; L-Methionine; Phosphoenolpyruvate; L-Tryptophan; L-Phenylalanine; L-Tyrosine; Malonyl-CoA; Anthranilate; Agmatine; p-Coumaroyl-CoA; Chorismate; Prephenate; Caffeoyl-CoA; Geranylgeranyl diphosphate; Feruloyl-CoA; trans-Cinnamate; trans,trans-Farnesyl diphosphate; Indole; Shikimate; Coniferyl alcohol; Squalene; Bergaptol; Xanthotoxol; (S)-2,3-Epoxysqualene; 1-O-Galloyl-beta-D-glucose; 3-(2-Hydroxyphenyl)propanoate; Gallate; Scopolin; Bergapten; Scopoletin; trans-2-Hydroxycinnamate; Xanthotoxin; Isopimpinellin; Dihydrocoumarin; 3-Dehydroshikimate; 5-Hydroxyxanthotoxin; Indoleglycerol phosphate; p-Coumaroylagmatine; Pentagalloylglucose; DIMBOA-glucoside; trans-beta-D-Glucosyl-2-hydroxycinnamate; Nicotianamine; (+)-Pinoresinol; cis-2-Hydroxycinnamate; cis-beta-D-Glucosyl-2-hydroxycinnamate; Coumarin; Zeaxanthin; Dronabinol; Cannabidiol; Gramine; Hordatine A; Hordatine B; Crocetin; Crocin; beta-Amyrin; Echinocystic acid; Ginsenoside Rg1; Quillaic acid; Angelicin; Esculetin; Fraxetin; Marmesin; Psoralen; Scoparone; Umbelliferone; Deoxypodophyllotoxin; Dihydroanhydropodorhizol; Lariciresinol; Matairesinol; Cannabidiolic acid; Podophyllotoxin; 3-Hydroxyindolin-2-one; Indolin-2-one; 2'-Deoxymugineic acid; 3''-Deamino-3''-oxonicotianamine; Mugineic acid; 3-Epihydroxymugineic acid; 3-Epihydroxy-2'-deoxymugineic acid; HBOA; DIBOA; DIBOA-glucoside; Picrocrocin; Safranal; Oleanolic acid; trans-Crocetin (beta-D-glucosyl) (beta-D-gentibiosyl) ester; TRIBOA-glucoside; Isoscopoletin; Osthenol; Demethylsuberosin; Secoisolariciresinol; Feruloylagmatine; (+)-Columbianetin; Crocetin dialdehyde; (3S)-3-Hydroxycyclocitral; Dammarenediol-II; beta-D-Glucosyl crocetin; Bis(beta-D-glucosyl) crocetin; beta-D-Gentiobiosyl crocetin; Cannabigerolate; 3,5,7-Trioxododecanoyl-CoA; 2,4-Dihydroxy-6-pentylbenzoate; (-)-Lariciresinol; (-)-Pinoresinol; (+)-Secoisolariciresinol; Ginsenoside Rb1; Protopanaxadiol; Protopanaxatriol; Ginsenoside Rd; Ginsenoside Rg3; Ginsenoside F2; Ginsenoside F1; beta-Citraurin; Bursehernin; (-)-5'-Demethylyatein; Pluviatolide; 6-Hydroxyferuloyl-CoA; 3-(Aminomethyl)indole; (1H-Indol-3-yl)-N-methylmethanamine; Delta9-Tetrahydrocannabinolate; Sideretin; 2,4-Dihydroxycinnamoyl-CoA; Ginsenoside C-K; (20S)-Ginsenoside Rh2; Ginsenoside Rh1; Bergamottin; Epoxybergamottin; 6',7'-Dihydroxybergamottin; 3,5-Dehydroshikimate; 5,8-Dihydroxypsoralen; 8-Hydroxybergapten; 6,7,8-Trihydroxycoumarin; Quillaic acid 3-O-beta-D-glucuronide; Quillaic acid 3-O-beta-D-galactosyl-1,2-beta-D-glucuronide; Quillaic acid 3-O-beta-D-xylosyl-1,3-(beta-D-galactosyl-1,2)-beta-D-glucuronide; Quillaic acid 3-O-alpha-L-rhamnosyl-1,3-(beta-D-galactosyl-1,2)-beta-D-glucuronide; Quillaic acid 3-O-beta-D-xylosyl-1,3-(beta-D-galactosyl-1,2)-beta-D-glucuronide-28-O-beta-D-fucoside; Quillaic acid 3-O-alpha-L-rhamnosyl-1,3-(beta-D-galactosyl-1,2)-beta-D-glucuronide-28-O-beta-D-fucoside; Quillaic acid 3-O-beta-D-xylosyl-1,3-(beta-D-galactosyl-1,2)-beta-D-glucuronide-28-O-alpha-L-rhamnosyl-1,2-beta-D-fucoside; Quillaic acid 3-O-alpha-L-rhamnosyl-1,3-(beta-D-galactosyl-1,2)-beta-D-glucuronide-28-O-alpha-L-rhamnosyl-1,2-beta-D-fucoside; Quillaic acid 3-O-beta-D-xylosyl-1,3-(beta-D-galactosyl-1,2)-beta-D-glucuronide-28-O-beta-D-xylosyl-1,4-alpha-L-rhamnosyl-1,2-beta-D-fucoside; Quillaic acid 3-O-alpha-L-rhamnosyl-1,3-(beta-D-galactosyl-1,2)-beta-D-glucuronide-28-O-beta-D-xylosyl-1,4-alpha-L-rhamnosyl-1,2-beta-D-fucoside; Quillaic acid 3-O-beta-D-xylosyl-1,3-(beta-D-galactosyl-1,2)-beta-D-glucuronide-28-O-beta-D-xylosyl-1,3-beta-D-xylosyl-1,4-alpha-L-rhamnosyl-1,2-beta-D-fucoside; Quillaic acid 3-O-alpha-L-rhamnosyl-1,3-(beta-D-galactosyl-1,2)-beta-D-glucuronide-28-O-beta-D-xylosyl-1,3-beta-D-xylosyl-1,4-alpha-L-rhamnosyl-1,2-beta-D-fucoside; Quillaic acid 3-O-beta-D-xylosyl-1,3-(beta-D-galactosyl-1,2)-beta-D-glucuronide-28-O-beta-D-apiosyl-1,3-beta-D-xylosyl-1,4-alpha-L-rhamnosyl-1,2-beta-D-fucoside; Quillaic acid 3-O-alpha-L-rhamnosyl-1,3-(beta-D-galactosyl-1,2)-beta-D-glucuronide-28-O-beta-D-apiosyl-1,3-beta-D-xylosyl-1,4-alpha-L-rhamnosyl-1,2-beta-D-fucoside; Quillaic acid 3-O-beta-D-xylosyl-1,3-(beta-D-galactosyl-1,2)-beta-D-glucuronide 28-O-beta-D-apiosyl-1,3-beta-D-xylosyl-1,4-(beta-D-glucosyl-1,3)-alpha-L-rhamnosyl-1,2-(alpha-L-rhamnosyl-1,3)-4-O-acetyl-beta-D-fucoside

Related pathways:
Glycolysis / Gluconeogenesis; Citrate cycle (TCA cycle); Cysteine and methionine metabolism; Phenylalanine, tyrosine and tryptophan biosynthesis; Terpenoid backbone biosynthesis
